Urate degradation in Acetobacter persici

Class: Purine metabolism. Proteins placed by automatic annotation (unreviewed entries).

Sub-pathway: (S)-allantoin from urate
Step 3 of 3: 2-oxo-4-hydroxy-4-carboxy-5-ureidoimidazoline decarboxylase (EC 4.1.1.97). Genes: DmAi_09410 (A0A6V8I730), DmAi_15510 (A0A6V8I8W7)
  5-hydroxy-2-oxo-4-ureido-2,5-dihydro-1H-imidazole-5-carboxylate + H(+) = (S)-allantoin + CO2 [RHEA:26301]
